CDP-diacylglycerol biosynthesis in Agarivorans albus MKT 106

Class: Phospholipid metabolism. Proteins placed by automatic annotation (unreviewed entries).

Sub-pathway: CDP-diacylglycerol from sn-glycerol 3-phosphate
Step 1 of 3: glycerol-3-phosphate 1-O-acyltransferase (EC 2.3.1.15). Genes: plsB (AALB_0059, R9PF20)
  sn-glycerol 3-phosphate + an acyl-CoA = a 1-acyl-sn-glycero-3-phosphate + CoA [RHEA:15325]
Step 2 of 3: 1-acylglycerol-3-phosphate O-acyltransferase (EC 2.3.1.51). Genes: AALB_1722 (R9PJV9), AALB_1965 (R9PKN0)
  a 1-acyl-sn-glycero-3-phosphate + an acyl-CoA = a 1,2-diacyl-sn-glycero-3-phosphate + CoA [RHEA:19709]
Step 3 of 3: phosphatidate cytidylyltransferase (EC 2.7.7.41). Genes: AALB_1493 (R9PJJ6)
  a 1,2-diacyl-sn-glycero-3-phosphate + CTP + H(+) = a CDP-1,2-diacyl-sn-glycerol + diphosphate [RHEA:16229]
